Organism: Azospirillum lipoferum 4B. Proteins placed by automatic annotation (unreviewed entries).

Sub-pathway: L-glutamate from L-proline
Step 2 of 2: L-glutamate gamma-semialdehyde dehydrogenase (EC 1.2.1.88); proline dehydrogenase (EC 1.5.5.2). Genes: putA (AZOLI_p50322, G7ZID6)
  L-glutamate 5-semialdehyde + NAD(+) + H2O = L-glutamate + NADH + 2 H(+) [RHEA:30235]
  L-proline + a quinone = (S)-1-pyrroline-5-carboxylate + a quinol + H(+) [RHEA:23784]

Pathway: L-proline degradation into L-glutamate (amino-acid degradation) in Azospirillum lipoferum 4B.
